One subsystem of AGORA2 Brachyspira aalborgi PC4226IV, a genome-scale metabolic model of Brachyspira aalborgi PC4226IV, version 2.01: 12 reactions and 9 genes.

- chorismate + L-glutamine -> 4-amino-4-deoxychorismate + L-glutamate in the cytosol. 4-amino-4-deoxychorismate synthase (EC 2.6.1.85), encoded by Brachyspira_aalborgi_PC4226IV__.RAST.CDS.598. MetaNetX MNXR30623.
- ATP + Dihydropteroate + L-glutamate -> ADP + 7,8-Dihydrofolate + H+ + phosphate in the cytosol. dihydrofolate synthase (EC 6.3.2.12), encoded by Brachyspira_aalborgi_PC4226IV__.RAST.CDS.2166 and Brachyspira_aalborgi_PC4226IV__.RAST.CDS.2166. MetaNetX MNXR32670.
- 7,8-Dihydrofolate + NADP+ <-> Folate + NADPH in the cytosol. dihydrofolate reductase (EC 1.5.1.3), encoded by Brachyspira_aalborgi_PC4226IV__.RAST.CDS.1872. MetaNetX MNXR2269.
- 7,8-Dihydrofolate + H+ + NADPH <-> NADP+ + 5,6,7,8-Tetrahydrofolate in the cytosol. Dihydrofolate Reductase (EC 1.5.1.3), encoded by Brachyspira_aalborgi_PC4226IV__.RAST.CDS.1872. Rhea 15012; KEGG R00939; MetaNetX MNXR97401.
- ATP + L-glutamate + 5,6,7,8-Tetrahydrofolate -> ADP + H+ + phosphate + Tetrahydrofolyl-[Glu](2) in the cytosol. TetrahydrofolateL-glutamate gamma-ligase (ADP-forming) (EC 6.3.2.17), encoded by Brachyspira_aalborgi_PC4226IV__.RAST.CDS.2166 and Brachyspira_aalborgi_PC4226IV__.RAST.CDS.2166. MetaNetX MNXR82872.
- ATP + Formate + 5,6,7,8-Tetrahydrofolate -> 10-Formyltetrahydrofolate + ADP + phosphate in the cytosol. Formate-Tetrahydrofolate Ligase (EC 6.3.2.17), encoded by Brachyspira_aalborgi_PC4226IV__.RAST.CDS.552. MetaNetX MNXR2319.
- 10-Formyltetrahydrofolate + ATP + 4 L-glutamate -> 10-formyltetrahydrofolate-[Glu](5) + ADP + 3 H2O + H+ + phosphate in the cytosol. Folylpolyglutamate Synthetase (10Fthf) (EC 6.3.2.17), encoded by Brachyspira_aalborgi_PC4226IV__.RAST.CDS.2166 and Brachyspira_aalborgi_PC4226IV__.RAST.CDS.2166. MetaNetX MNXR81305.
- H2O + 5,10-Methenyltetrahydrofolate <-> 10-Formyltetrahydrofolate + H+ in the cytosol. Methenyltetrahydrofolate Cyclohydrolase (EC 3.5.4.9), encoded by Brachyspira_aalborgi_PC4226IV__.RAST.CDS.552 or ((Brachyspira_aalborgi_PC4226IV__.RAST.CDS.278 or Brachyspira_aalborgi_PC4226IV__.RAST.CDS.76) and (Brachyspira_aalborgi_PC4226IV__.RAST.CDS.278 or Brachyspira_aalborgi_PC4226IV__.RAST.CDS.76)). Rhea 23703; KEGG R01655; MetaNetX MNXR101748.
- 5-Formiminotetrahydrofolate + 2 H+ <-> 5,10-Methenyltetrahydrofolate + Ammonium in the cytosol. Formiminotetrahydrofolate Cyclodeaminase (Ec 4.3.1.4) (EC 3.2.1.18), encoded by Brachyspira_aalborgi_PC4226IV__.RAST.CDS.736. MetaNetX MNXR82885.
- 5,10-Methylenetetrahydrofolate + NADP+ <-> 5,10-Methenyltetrahydrofolate + NADPH in the cytosol. Methylenetetrahydrofolate Dehydrogenase (NADP) (EC 1.5.1.5), encoded by (Brachyspira_aalborgi_PC4226IV__.RAST.CDS.278 or Brachyspira_aalborgi_PC4226IV__.RAST.CDS.76) and (Brachyspira_aalborgi_PC4226IV__.RAST.CDS.76 or Brachyspira_aalborgi_PC4226IV__.RAST.CDS.278). Rhea 22815; KEGG R01220; MetaNetX MNXR101749.
- 5-formyltetrahydrofolate(2-) + ATP -> ADP + 5,10-Methenyltetrahydrofolate + phosphate in the cytosol. 5-Formethyltetrahydrofolate Cyclo-Ligase (EC 6.3.3.2), encoded by Brachyspira_aalborgi_PC4226IV__.RAST.CDS.93. Rhea 10491; KEGG R02301; MetaNetX MNXR99668.
- 5-Methyltetrahydrofolate + NADP+ <-> 2 H+ + 5,10-Methylenetetrahydrofolate + NADPH in the cytosol. methylenetetrahydrofolate reductase NADPH2 (EC 1.5.1.20), encoded by Brachyspira_aalborgi_PC4226IV__.RAST.CDS.2072. MetaNetX MNXR3645.

Genes: Brachyspira_aalborgi_PC4226IV__.RAST.CDS.598, Brachyspira_aalborgi_PC4226IV__.RAST.CDS.1872, Brachyspira_aalborgi_PC4226IV__.RAST.CDS.2166, Brachyspira_aalborgi_PC4226IV__.RAST.CDS.736, Brachyspira_aalborgi_PC4226IV__.RAST.CDS.93, Brachyspira_aalborgi_PC4226IV__.RAST.CDS.552, Brachyspira_aalborgi_PC4226IV__.RAST.CDS.2072, Brachyspira_aalborgi_PC4226IV__.RAST.CDS.278, Brachyspira_aalborgi_PC4226IV__.RAST.CDS.76

Subsystem: Folate metabolism